L-serine biosynthesis in Camelimonas lactis

Class: Amino-acid biosynthesis. Proteins placed by automatic annotation (unreviewed entries).

Sub-pathway: L-serine from 3-phospho-D-glycerate
Step 1 of 3: phosphoglycerate dehydrogenase (EC 1.1.1.95); 2-oxoglutarate reductase (EC 1.1.1.399). Genes: EV666_10943 (A0A4R2GRH4), EV666_101377 (A0A4R2GZI3)
  (2R)-3-phosphoglycerate + NAD(+) = 3-phosphooxypyruvate + NADH + H(+) [RHEA:12641]
  (R)-2-hydroxyglutarate + NAD(+) = 2-oxoglutarate + NADH + H(+) [RHEA:49612]
Step 2 of 3: phosphoserine transaminase (EC 2.6.1.52). Genes: EV666_10944 (A0A4R2GSG1)
  O-phospho-L-serine + 2-oxoglutarate = 3-phosphooxypyruvate + L-glutamate [RHEA:14329]
Step 3 of 3: phosphoserine phosphatase (EC 3.1.3.3). Genes: EV666_11618 (A0A4R2GMJ0)
  O-phospho-D-serine + H2O = D-serine + phosphate [RHEA:24873]
  O-phospho-L-serine + H2O = L-serine + phosphate [RHEA:21208]
